Glycogen biosynthesis in Sphingomonas lenta

Class: Glycan biosynthesis. Proteins placed by automatic annotation (unreviewed entries).

Member: glucose-1-phosphate adenylyltransferase (EC 2.7.7.27). Genes: glgC (CKY28_14720, A0A2A2SDK8)
  alpha-D-glucose 1-phosphate + ATP + H(+) = ADP-alpha-D-glucose + diphosphate [RHEA:12120]
Member: starch synthase (EC 2.4.1.21). Genes: glgA (CKY28_14715, A0A2A2SE11)
  [(1->4)-alpha-D-glucosyl](n) + ADP-alpha-D-glucose = [(1->4)-alpha-D-glucosyl](n+1) + ADP + H(+) [RHEA:18189]
Other members. Genes: glgB (CKY28_14725, A0A2A2SDI4)
